Urea cycle in Propionispora vibrioides

Class: Nitrogen metabolism. Proteins placed by automatic annotation (unreviewed entries).

Sub-pathway: L-ornithine and urea from L-arginine
Step 1 of 1: arginase (EC 3.5.3.1). Genes: SAMN04490178_12847 (A0A1H8XSC9)
  L-arginine + H2O = urea + L-ornithine [RHEA:20569]
